Tricarboxylic acid cycle in Halorubrum trapanicum

Class: Carbohydrate metabolism. Proteins placed by automatic annotation (unreviewed entries).

Sub-pathway: (S)-malate from fumarate
Step 1 of 1: fumarate hydratase (EC 4.2.1.2). Genes: fumC (J2744_000153, A0A8J7R438)
  (S)-malate = fumarate + H2O [RHEA:12460]

Sub-pathway: isocitrate from oxaloacetate
Step 1 of 2: citrate synthase (unknown stereospecificity) (EC 2.3.3.16); citrate (Si)-synthase (EC 2.3.3.1). Genes: J2744_002072 (A0A8J7RRZ3)
  oxaloacetate + acetyl-CoA + H2O = citrate + CoA + H(+) [RHEA:16845]

Sub-pathway: succinate from succinyl-CoA (ligase route)
Step 1 of 1: succinate--CoA ligase (ADP-forming) (EC 6.2.1.5); succinate--CoA ligase (GDP-forming) (EC 6.2.1.4). Genes: sucD (J2744_000156, A0A8J7R2G3), sucC (J2744_000155, A0A8J7UNN2)
  succinate + ATP + CoA = succinyl-CoA + ADP + phosphate [RHEA:17661]
  GTP + succinate + CoA = succinyl-CoA + GDP + phosphate [RHEA:22120]
